GMP biosynthesis in Desulfotomaculum copahuensis

Class: Purine metabolism. Proteins placed by automatic annotation (unreviewed entries).

Sub-pathway: GMP from XMP (L-Gln route)
Step 1 of 1: GMP synthase (glutamine-hydrolyzing) (EC 6.3.5.2). Genes: guaA (A6M21_13685, A0A1B7LC70)
  XMP + L-glutamine + ATP + H2O = GMP + L-glutamate + AMP + diphosphate + 2 H(+) [RHEA:11680]
